AMP biosynthesis via de novo pathway in Endozoicomonas montiporae

Class: Purine metabolism. Proteins placed by automatic annotation (unreviewed entries).

Sub-pathway: AMP from IMP
Step 1 of 2: adenylosuccinate synthase (EC 6.3.4.4). Genes: purA (GZ77_23865, A0A081MZE0)
  IMP + L-aspartate + GTP = N(6)-(1,2-dicarboxyethyl)-AMP + GDP + phosphate + 2 H(+) [RHEA:15753]
Step 2 of 2: adenylosuccinate lyase (EC 4.3.2.2). Genes: GZ77_06800 (A0A081N6S8)
  (2S)-2-[5-amino-1-(5-phospho-beta-D-ribosyl)imidazole-4-carboxamido]succinate = 5-amino-1-(5-phospho-beta-D-ribosyl)imidazole-4-carboxamide + fumarate [RHEA:23920]
  N(6)-(1,2-dicarboxyethyl)-AMP = fumarate + AMP [RHEA:16853]
